AGORA2 Blautia hansenii VPI C7 24 DSM 20583: Vitamin B12 metabolism
Organism: Blautia hansenii VPI C7 24 DSM 20583
28 reactions and 22 genes.

1. Cobinamide adenyltransferase (CBIAT), EC 2.5.1.17
   ATP + Cobinamide + H+ ⇌ Adenosyl cobinamide + triphosphate(5-)  (cytosol)
   Genes: 537007.6.peg.643

2. Adenosyl cobinamide kinase (ADOCBIK), EC 2.7.1.156
   Adenosyl cobinamide + ATP → Adenosyl cobinamide phosphate + ADP + H+  (cytosol)
   Genes: 537007.6.peg.1621

3. Adenosyl cobinamide phosphate guanyltransferase (ACBIPGT), EC 2.7.1.156
   Adenosyl cobinamide phosphate + GTP + H+ → Adenosine-GDP-cobinamide + Diphosphate  (cytosol)
   Genes: 537007.6.1621_35.peg

4. Adenosylcobalamin 5-phosphate synthase (ADOCBLS), EC 3.1.3.73
   Adenosine-GDP-cobinamide + N1-(alpha-D-ribosyl)-5,6-dimethylbenzimidazole → Adenosylcobalamin + GMP + H+  (cytosol)
   Genes: 537007.6.1622_37.peg

5. cob(I)alamin adenosyltransferase (CBLAT), EC 2.5.1.17
   ATP + Cob(I)alamin + H+ ⇌ Adenosylcobalamin + triphosphate(5-)  (cytosol)
   Genes: 537007.6.peg.643

6. Adenosyl cobinamide kinase (GTP) (ADOCBIK2), EC 2.7.1.156
   Adenosyl cobinamide + GTP → Adenosyl cobinamide phosphate + GDP + H+  (cytosol)
   Genes: 537007.6.peg.1621

7. precorrin-3B C17-methyltransferase (CPC3MT), EC 2.1.1.131
   S-Adenosyl-L-methionine + cobalt-precorrin 3 → S-Adenosyl-L-homocysteine + cobalt-precorrin 4  (cytosol)
   Genes: 537007.6.1616_9.peg or 537007.6.1617_9.peg

8. precorrin-5 C1-methyltransferase (CPC5MT), EC 2.1.1.-
   S-Adenosyl-L-methionine + cobalt-precorrin 5 + H2O → Acetaldehyde + S-Adenosyl-L-homocysteine + cobalt-precorrin 6 + H+  (cytosol)
   Genes: 537007.6.peg.1613

9. precorrin-6A reductase (CPC6R), EC 1.3.1.54
   cobalt-precorrin 6 + H+ + NADPH → cobalt-dihydro-precorrin 6 + NADP+  (cytosol)
   Genes: 537007.6.1618_15_21_17.peg

10. precorrin-6Y C5,15-methyltransferase (decarboxylating) (CPC6MT), EC 2.1.1.132
   2 S-Adenosyl-L-methionine + cobalt-dihydro-precorrin 6 → 2 S-Adenosyl-L-homocysteine + CO2 + cobalt-precorrin 8 + H+  (cytosol)
   Genes: 537007.6.1618_15_21_17.peg

11. precorrin-8X methylmutase (CPC8MM), EC 5.4.1.2
   cobalt-precorrin 8 ⇌ Cobyrinate  (cytosol)
   Genes: 537007.6.1628_24.peg

12. Cob(II)yrinate a,c-diamide synthase (glutamine-hydrolysing) (CYRDAS), EC 6.3.1.-
   2 ATP + Cobyrinate + 2 L-glutamine + H2O → 2 ADP + Cob(II)yrinate a,c diamide + 2 L-glutamate + H+ + Diphosphate  (cytosol)
   Genes: 537007.6.1619_27.peg

13. cob(II)yrinic acid a,c-diamide reductase (CYRDAR), EC 1.16.8.1
   2 Cob(II)yrinate a,c diamide + NADH → 2 Cob(I)yrinate a,c diamide + H+ + NAD+  (cytosol)
   Genes: 537007.6.peg.1619

14. cob(I)yrinic acid a,c-diamide adenosyltransferase (CYRDAAT), EC 2.5.1.17
   ATP + Cob(I)yrinate a,c diamide + H+ → Adenosyl cobyrinate diamide + triphosphate(5-)  (cytosol)
   Genes: 537007.6.643_29.peg

15. adenosylcobyric acid synthase (glutamine-hydrolysing) (ADCYRS), EC 6.3.5.10
   Adenosyl cobyrinate diamide + 4 ATP + 4 L-glutamine + 4 H2O → adenosyl-cobyric acid + 4 ADP + 4 L-glutamate + 4 H+ + 4 phosphate  (cytosol)
   Genes: 537007.6.1627.peg

16. adenosylcobinamide-phosphate synthase (ADCPS2), EC 6.3.1.10
   adenosyl-cobyric acid + D-1-Aminopropan-2-ol O-phosphate + ATP → Adenosyl cobinamide phosphate + ADP + H+ + phosphate  (cytosol)
   Genes: 537007.6.1625_33.peg

17. Precorrin-5 C1-methyltransferase, step 2 (CPC5MT2)
   S-Adenosyl-L-methionine + Cobalt-precorrin-5b → S-Adenosyl-L-homocysteine + cobalt-precorrin 6  (cytosol)
   Genes: 537007.6.1613_13.peg

18. precorrin-3B C17-methyltransferase (PC17M), EC 2.1.1.131
   S-Adenosyl-L-methionine + Precorrin 3B → S-Adenosyl-L-homocysteine + 3 H+ + Precorrin 4  (cytosol)
   Genes: 537007.6.1616_9.peg or 537007.6.1617_9.peg

19. precorrin-4 C11-methyltransferase (PC11M), EC 2.1.1.133
   S-Adenosyl-L-methionine + Precorrin 4 → S-Adenosyl-L-homocysteine + H+ + Precorrin 5  (cytosol)
   Genes: 537007.6.1615.peg

20. precorrin-6A reductase (PC6AR), EC 1.3.1.54
   H+ + NADPH + Precorrin 6A → NADP+ + Precorrin 6B  (cytosol)
   Genes: 537007.6.1618_15_21_17.peg

21. precorrin-6Y C5,15-methyltransferase (decarboxylating) (PC6YM), EC 2.1.1.132
   2 S-Adenosyl-L-methionine + Precorrin 6B → 2 S-Adenosyl-L-homocysteine + CO2 + 2 H+ + Precorrin 8  (cytosol)
   Genes: 537007.6.1618_15_21_17.peg

22. precorrin-8X methylmutase (PC8XM), EC 5.4.1.2
   H+ + Precorrin 8 → Hydrogenobyrinate  (cytosol)
   Genes: 537007.6.1628_24.peg

23. Hydrogenobyrinate  <=> Hydrogenobyrinate a,c diamide (R05224), EC 6.3.5.9, 6.3.5.11
   2 ATP + 2 L-glutamine + H2O + Hydrogenobyrinate → 2 ADP + 2 L-glutamate + H+ + Hydrogenobyrinate a,c diamide + Diphosphate  (cytosol)
   Genes: 537007.6.1619_27.peg

24. alpha-ribazole 5-phosphate phosphatase (RZ5PP), EC 3.1.3.-
   N1-(5-Phospho-alpha-D-ribosyl)-5,6-dimethylbenzimidazole + H2O → phosphate + N1-(alpha-D-ribosyl)-5,6-dimethylbenzimidazole  (cytosol)
   Genes: 537007.6.peg.1624

25. threonine-phosphate decarboxylase (THRPD), EC 4.1.1.81
   H+ + L-Threonine O-3-phosphate → D-1-Aminopropan-2-ol O-phosphate + CO2  (cytosol)
   Genes: 537007.6.1626.peg or 537007.6.1789.peg

26. uroporphyrinogen methyltransferase (UPP3MT), EC 2.1.1.107
   2 S-Adenosyl-L-methionine + Uroporphyrinogen III → 2 S-Adenosyl-L-homocysteine + dihydrosirohydrochlorin + H+  (cytosol)
   Genes: 537007.6.peg.1639

27. precorrin-2 C20-methyltransferase (PC20M), EC 2.1.1.130
   S-Adenosyl-L-methionine + dihydrosirohydrochlorin → S-Adenosyl-L-homocysteine + H+ + Precorrin 3 A  (cytosol)
   Genes: 537007.6.1614.peg

28. sirohydrochlorin dehydrogenase (NAD) (SHCHD2), EC 1.3.1.76, 2.1.1.107
   dihydrosirohydrochlorin + NAD+ → H+ + NADH + sirohydrochlorin  (cytosol)
   Genes: 537007.6.1639_2.peg

Genes: 537007.6.1621_35.peg, 537007.6.1625_33.peg, 537007.6.1627.peg, 537007.6.peg.1621, 537007.6.1622_37.peg, 537007.6.peg.643, 537007.6.1616_9.peg, 537007.6.1617_9.peg, 537007.6.peg.1613, 537007.6.1613_13.peg, 537007.6.1618_15_21_17.peg, 537007.6.1628_24.peg, 537007.6.643_29.peg, 537007.6.peg.1619, 537007.6.1619_27.peg, 537007.6.1615.peg, 537007.6.1614.peg, 537007.6.peg.1624, 537007.6.1639_2.peg, 537007.6.1626.peg, 537007.6.1789.peg, 537007.6.peg.1639